Organism: Histophilus somni 2336, genome GCF_000019405.1 (Gammaproteobacteria); 4 of 9 orthologous groups of one pathway present.

- NadB, Aspartate oxidase (COG0029; EC 1.4.3.16): HSM_RS04025 (WP_012341600.1, 528 aa)
  L-aspartate + O2 = iminosuccinate + H2O2
- PncB, Nicotinate phosphoribosyltransferase (COG1488; EC 6.3.4.21): HSM_RS09775 (WP_012340978.1, 465 aa)
  5-phospho-alpha-D-ribose 1-diphosphate + nicotinate + ATP + H2O = nicotinate beta-D-ribonucleotide + ADP + phosphate + diphosphate
- NadR, Nicotinamide mononucleotide adenylyltransferase (COG1056; EC 2.7.7.1): HSM_RS10215 (WP_012341038.1, 425 aa)
  beta-nicotinamide D-ribonucleotide + ATP + H(+) = diphosphate + NAD(+)
- NadR3, Ribosylnicotinamide kinase (COG3172; EC 2.7.1.22): HSM_RS10215 (WP_012341038.1, 425 aa)
  beta-nicotinamide D-riboside + ATP = beta-nicotinamide D-ribonucleotide + ADP + H(+)
Not found in this genome: NadA (COG0379), NadC (COG0157), NadD (COG1057), NadE (COG0171), PncC (COG1546)

Pathway or system: NAD biosynthesis.
